Organism: Prasinoderma coloniale
Source: MapMan bin assignment (PLAZA 5.0)

Genes assigned to this bin (1):
- PRCOL_00002323

MapMan bin: Cellular respiration > oxidative phosphorylation > NADH dehydrogenase complex > non-core modules > alpha subcomplex > component NDUFA1
Identifier: 2.4.1.4.1.1
Parent bin: Cellular respiration > oxidative phosphorylation > NADH dehydrogenase complex > non-core modules > alpha subcomplex
